Clusters of the STRING functional association network
Organism: Triticum urartu

Mostly uncharacterized, incl. Chloroplast mRNA modification, and E+ motif: TRIUR3_15633, TRIUR3_26201, TRIUR3_08173, T1LCM7_TRIUA, T1LE40_TRIUA, T1LF39_TRIUA, T1LY63_TRIUA, T1M5I2_TRIUA, T1MAF5_TRIUA, T1MQ66_TRIUA, T1MX17_TRIUA, T1NL15_TRIUA, T1NTB6_TRIUA
Mixed, incl. DYW family of nucleic acid deaminases, and Pentatricopeptide repeat-containing protein At4g14850-like, plant: TRIUR3_15633, T1LCM7_TRIUA, T1LY63_TRIUA, T1M5I2_TRIUA, T1MX17_TRIUA, T1NL15_TRIUA
Mixed, incl. Regulation of reciprocal meiotic recombination, and RNA folding: TRIUR3_06495, TRIUR3_18716, TRIUR3_01264, T1MD69_TRIUA, T1ML66_TRIUA, T1MVS3_TRIUA
Mixed, incl. Pentatricopeptide repeat-containing protein PPR5-like, and PPR repeat family: TRIUR3_14936, TRIUR3_28791, TRIUR3_21933, TRIUR3_16010, TRIUR3_28674, TRIUR3_14482, T1LC39_TRIUA, T1LKG2_TRIUA, T1LND0_TRIUA, T1M0A0_TRIUA, T1M7X0_TRIUA, T1MWJ0_TRIUA, T1N2P5_TRIUA, T1N3P8_TRIUA, T1NN17_TRIUA, T1NQ23_TRIUA
Mixed, incl. Pentatricopeptide repeat-containing protein PPR5-like, and Mitochondrial RNA processing: TRIUR3_14936, TRIUR3_21933, TRIUR3_28674, T1LC39_TRIUA, T1N2P5_TRIUA, T1NQ23_TRIUA
PPR repeat, and Pentatricopeptide repeat-containing protein At4g14850-like, plant: TRIUR3_16010, TRIUR3_14482, T1LKG2_TRIUA, T1LND0_TRIUA, T1M0A0_TRIUA, T1M7X0_TRIUA
Pentatricopeptide repeat, and Pentatricopeptide repeat domain: TRIUR3_16364, TRIUR3_33270, TRIUR3_08177, TRIUR3_20977, T1LIV6_TRIUA, T1MRA1_TRIUA
Mixed, incl. E+ motif, and NTF2-like domain superfamily: TRIUR3_10442, TRIUR3_04893, TRIUR3_02135, T1LYV5_TRIUA, T1NU42_TRIUA
Mixed, incl. mTERF, and MTERF superfamily, mitochondrial/chloroplastic: TRIUR3_23275, TRIUR3_04602, TRIUR3_30217, TRIUR3_26082, T1NPZ6_TRIUA
Mixed, incl. Calcium-dependent phospholipid binding, and Domain of unknown function (DUF4413): TRIUR3_25187, TRIUR3_15538, TRIUR3_11693, TRIUR3_04680, TRIUR3_03306, TRIUR3_14244, TRIUR3_22504, TRIUR3_14243, TRIUR3_19982, TRIUR3_15474, TRIUR3_26272, TRIUR3_04012, TRIUR3_26410, TRIUR3_34239, TRIUR3_11534, TRIUR3_16577, TRIUR3_35137, TRIUR3_11010, TRIUR3_29187, TRIUR3_18922, TRIUR3_30794, TRIUR3_11532, TRIUR3_32496, TRIUR3_11009, TRIUR3_13112, TRIUR3_32657, TRIUR3_29616, TRIUR3_16979, TRIUR3_05744, TRIUR3_18622, TRIUR3_27262, TRIUR3_02642, TRIUR3_05998, TRIUR3_30654, TRIUR3_34549, TRIUR3_11535, TRIUR3_24177, T1LCB6_TRIUA, T1LD73_TRIUA, T1LFM4_TRIUA, T1LPI8_TRIUA, T1LZC0_TRIUA, T1M0Q2_TRIUA, T1M8N2_TRIUA, T1MAW7_TRIUA, T1MN69_TRIUA, T1MNE5_TRIUA, T1MNY4_TRIUA, T1MVE3_TRIUA, T1MVE4_TRIUA, T1MW24_TRIUA, T1NET6_TRIUA, T1NG84_TRIUA
Mixed, incl. Calcium-dependent phospholipid binding, and Domain of unknown function (DUF4413): TRIUR3_25187, TRIUR3_15538, TRIUR3_11693, TRIUR3_04680, TRIUR3_03306, TRIUR3_14244, TRIUR3_22504, TRIUR3_14243, TRIUR3_19982, TRIUR3_15474, TRIUR3_04012, TRIUR3_26410, TRIUR3_34239, TRIUR3_11534, TRIUR3_16577, TRIUR3_11010, TRIUR3_18922, TRIUR3_30794, TRIUR3_11532, TRIUR3_32496, TRIUR3_11009, TRIUR3_32657, TRIUR3_29616, TRIUR3_16979, TRIUR3_05744, TRIUR3_18622, TRIUR3_27262, TRIUR3_02642, TRIUR3_05998, TRIUR3_30654, TRIUR3_34549, TRIUR3_11535, T1LCB6_TRIUA, T1LD73_TRIUA, T1LFM4_TRIUA, T1LZC0_TRIUA, T1M0Q2_TRIUA, T1M8N2_TRIUA, T1MAW7_TRIUA, T1MN69_TRIUA, T1MNE5_TRIUA, T1MNY4_TRIUA, T1MVE3_TRIUA, T1MVE4_TRIUA, T1MW24_TRIUA, T1NET6_TRIUA, T1NG84_TRIUA
Mixed, incl. Calcium-dependent phospholipid binding, and Homeobox-DDT domain protein RLT1/2: TRIUR3_25187, TRIUR3_15538, TRIUR3_11693, TRIUR3_04680, TRIUR3_03306, TRIUR3_14244, TRIUR3_22504, TRIUR3_14243, TRIUR3_19982, TRIUR3_15474, TRIUR3_04012, TRIUR3_34239, TRIUR3_11534, TRIUR3_16577, TRIUR3_11010, TRIUR3_30794, TRIUR3_11532, TRIUR3_32496, TRIUR3_11009, TRIUR3_32657, TRIUR3_29616, TRIUR3_16979, TRIUR3_05744, TRIUR3_18622, TRIUR3_27262, TRIUR3_02642, TRIUR3_05998, TRIUR3_30654, TRIUR3_11535, T1LCB6_TRIUA, T1LD73_TRIUA, T1LZC0_TRIUA, T1M0Q2_TRIUA, T1MAW7_TRIUA, T1MN69_TRIUA, T1MNE5_TRIUA, T1MNY4_TRIUA, T1MVE3_TRIUA, T1MVE4_TRIUA, T1MW24_TRIUA, T1NET6_TRIUA, T1NG84_TRIUA
Mixed, incl. Calcium-dependent phospholipid binding, and Homeobox-DDT domain protein RLT1/2: TRIUR3_25187, TRIUR3_15538, TRIUR3_11693, TRIUR3_04680, TRIUR3_03306, TRIUR3_14244, TRIUR3_22504, TRIUR3_14243, TRIUR3_19982, TRIUR3_04012, TRIUR3_34239, TRIUR3_11534, TRIUR3_16577, TRIUR3_11010, TRIUR3_30794, TRIUR3_11532, TRIUR3_32496, TRIUR3_11009, TRIUR3_29616, TRIUR3_16979, TRIUR3_05744, TRIUR3_18622, TRIUR3_27262, TRIUR3_02642, TRIUR3_05998, TRIUR3_30654, TRIUR3_11535, T1LCB6_TRIUA, T1LD73_TRIUA, T1LZC0_TRIUA, T1M0Q2_TRIUA, T1MN69_TRIUA, T1MNE5_TRIUA, T1MNY4_TRIUA, T1MVE3_TRIUA, T1MVE4_TRIUA, T1MW24_TRIUA
Mixed, incl. Homeobox-DDT domain protein RLT1/2, and Annexin: TRIUR3_15538, TRIUR3_11693, TRIUR3_04680, TRIUR3_03306, TRIUR3_14244, TRIUR3_14243, TRIUR3_19982, TRIUR3_04012, TRIUR3_30794, TRIUR3_18622, TRIUR3_27262, TRIUR3_02642, TRIUR3_30654, TRIUR3_11535, T1LCB6_TRIUA, T1LD73_TRIUA, T1LZC0_TRIUA, T1M0Q2_TRIUA, T1MN69_TRIUA, T1MNE5_TRIUA, T1MNY4_TRIUA, T1MVE3_TRIUA, T1MVE4_TRIUA
Mixed, incl. Annexin, and BED zinc finger: TRIUR3_15538, TRIUR3_11693, TRIUR3_04680, TRIUR3_03306, TRIUR3_14244, TRIUR3_14243, TRIUR3_04012, TRIUR3_30794, TRIUR3_18622, TRIUR3_02642, TRIUR3_30654, TRIUR3_11535, T1LCB6_TRIUA, T1LZC0_TRIUA, T1MN69_TRIUA, T1MNE5_TRIUA, T1MVE4_TRIUA
Mixed, incl. Annexin, and Sigma intracellular receptor 2: TRIUR3_15538, TRIUR3_04680, TRIUR3_04012, TRIUR3_30794, TRIUR3_18622, TRIUR3_30654
Homeobox-DDT domain protein RLT1/2, and HAT, C-terminal dimerisation domain: TRIUR3_11693, TRIUR3_03306, TRIUR3_14244, TRIUR3_14243, T1LCB6_TRIUA
Calcium-dependent phospholipid binding, and Manganese ion homeostasis: TRIUR3_25187, TRIUR3_22504, TRIUR3_34239, TRIUR3_11534, TRIUR3_16577, TRIUR3_11010, TRIUR3_11532, TRIUR3_32496, TRIUR3_11009, TRIUR3_29616, TRIUR3_16979, TRIUR3_05744, TRIUR3_05998, T1MW24_TRIUA
Annexin, and Manganese ion homeostasis: TRIUR3_25187, TRIUR3_22504, TRIUR3_11534, TRIUR3_16577, TRIUR3_11010, TRIUR3_11532, TRIUR3_11009, T1MW24_TRIUA
SUMO is transferred from E1 to E2 (UBE2I, UBC9): T1L6N6_TRIUA, T1L6P2_TRIUA, T1L6W3_TRIUA, T1L6X3_TRIUA, T1L6Y3_TRIUA, T1L6Y8_TRIUA, T1LTR4_TRIUA, T1LW32_TRIUA, T1M264_TRIUA, T1MPP5_TRIUA
SUMO is transferred from E1 to E2 (UBE2I, UBC9): T1L6X3_TRIUA, T1L6Y3_TRIUA, T1LTR4_TRIUA, T1LW32_TRIUA, T1MPP5_TRIUA
Mixed, incl. Serine carboxypeptidases, histidine active site, and Potassium transporter: TRIUR3_24015, TRIUR3_12935, TRIUR3_26542, TRIUR3_12596, T1LMI1_TRIUA
Photorespiration, and Ribulose bisphosphate carboxylase large chain, catalytic domain: TRIUR3_10381, TRIUR3_12281, TRIUR3_10380, TRIUR3_14685, TRIUR3_19173, TRIUR3_11058, TRIUR3_00607, TRIUR3_10383, TRIUR3_07331, TRIUR3_22580, TRIUR3_10382, TRIUR3_14686, TRIUR3_18073, TRIUR3_00065, TRIUR3_33919, rbcL, T1LL73_TRIUA, T1MEW5_TRIUA, T1MFB7_TRIUA
Photorespiration: TRIUR3_10381, TRIUR3_12281, TRIUR3_10380, TRIUR3_00607, TRIUR3_10382, TRIUR3_14686, TRIUR3_00065, TRIUR3_33919, rbcL, T1MEW5_TRIUA
Photorespiration: TRIUR3_10382, TRIUR3_14686, TRIUR3_33919, rbcL, T1MEW5_TRIUA
Mixed, incl. Chloride channel ClC-plant, and Major intrinsic protein, conserved site: TRIUR3_19173, TRIUR3_11058, TRIUR3_22580, TRIUR3_18073, T1MFB7_TRIUA
Fanconi anaemia nuclear complex, and Armadillo/beta-catenin-like repeats: TRIUR3_20231, TRIUR3_18080, TRIUR3_09433, T1LCL2_TRIUA, T1LK52_TRIUA
Mostly uncharacterized, incl. Hydrophobic seed protein domain, and Plant non-specific lipid-transfer protein/Par allergen: TRIUR3_15945, TRIUR3_10009, TRIUR3_33215, TRIUR3_33931, TRIUR3_10892, TRIUR3_09778, TRIUR3_10743, TRIUR3_22821, TRIUR3_08045, TRIUR3_12822, TRIUR3_12089, TRIUR3_23367, TRIUR3_25101, TRIUR3_30914, TRIUR3_04043, TRIUR3_08725, TRIUR3_30690, TRIUR3_07522, TRIUR3_19625, TRIUR3_17278, TRIUR3_26230, TRIUR3_02819, TRIUR3_14323, TRIUR3_01793, TRIUR3_13420, TRIUR3_19493, TRIUR3_06624, TRIUR3_01733, TRIUR3_06873, TRIUR3_25477, TRIUR3_12976, TRIUR3_09632, TRIUR3_35409, TRIUR3_24925, TRIUR3_21848, TRIUR3_20068, TRIUR3_22589, TRIUR3_09351, TRIUR3_32057, TRIUR3_15841, TRIUR3_16636, TRIUR3_03925, TRIUR3_28655, TRIUR3_25393, TRIUR3_03125, TRIUR3_09440, TRIUR3_01058, TRIUR3_18697, TRIUR3_34765, TRIUR3_00422, T1M5S5_TRIUA, T1N7Z8_TRIUA, T1NBY9_TRIUA, T1NI62_TRIUA, T1NKL4_TRIUA, T1NMY3_TRIUA, T1NN93_TRIUA, T1NVJ4_TRIUA, T1NVQ8_TRIUA
Mostly uncharacterized, incl. Hydrophobic seed protein domain, and Non-specific lipid-transfer protein type 2: TRIUR3_15945, TRIUR3_10009, TRIUR3_33215, TRIUR3_33931, TRIUR3_09778, TRIUR3_10743, TRIUR3_22821, TRIUR3_12822, TRIUR3_12089, TRIUR3_23367, TRIUR3_25101, TRIUR3_30914, TRIUR3_04043, TRIUR3_08725, TRIUR3_30690, TRIUR3_07522, TRIUR3_17278, TRIUR3_26230, TRIUR3_02819, TRIUR3_14323, TRIUR3_01793, TRIUR3_19493, TRIUR3_06624, TRIUR3_01733, TRIUR3_06873, TRIUR3_25477, TRIUR3_09632, TRIUR3_24925, TRIUR3_21848, TRIUR3_20068, TRIUR3_09351, TRIUR3_32057, TRIUR3_15841, TRIUR3_03925, TRIUR3_28655, TRIUR3_25393, TRIUR3_03125, TRIUR3_09440, TRIUR3_01058, TRIUR3_18697, TRIUR3_34765, T1N7Z8_TRIUA, T1NBY9_TRIUA, T1NKL4_TRIUA, T1NMY3_TRIUA, T1NVJ4_TRIUA, T1NVQ8_TRIUA
Mixed, incl. Hydrophobic seed protein domain, and Non-specific lipid-transfer protein type 2: TRIUR3_10009, TRIUR3_33215, TRIUR3_33931, TRIUR3_09778, TRIUR3_10743, TRIUR3_12822, TRIUR3_23367, TRIUR3_25101, TRIUR3_04043, TRIUR3_08725, TRIUR3_30690, TRIUR3_07522, TRIUR3_26230, TRIUR3_02819, TRIUR3_19493, TRIUR3_06624, TRIUR3_01733, TRIUR3_25477, TRIUR3_09632, TRIUR3_24925, TRIUR3_20068, TRIUR3_09351, TRIUR3_15841, TRIUR3_03925, TRIUR3_28655, TRIUR3_25393, TRIUR3_03125, TRIUR3_09440, TRIUR3_01058, TRIUR3_34765, T1N7Z8_TRIUA, T1NMY3_TRIUA, T1NVJ4_TRIUA, T1NVQ8_TRIUA
Mixed, incl. Hydrophobic seed protein domain, and Peptidoglycan binding: TRIUR3_10009, TRIUR3_33931, TRIUR3_09778, TRIUR3_10743, TRIUR3_12822, TRIUR3_23367, TRIUR3_25101, TRIUR3_08725, TRIUR3_30690, TRIUR3_26230, TRIUR3_02819, TRIUR3_19493, TRIUR3_25477, TRIUR3_09632, TRIUR3_24925, TRIUR3_20068, TRIUR3_09351, TRIUR3_03925, TRIUR3_28655, TRIUR3_03125, TRIUR3_09440, TRIUR3_01058, TRIUR3_34765, T1N7Z8_TRIUA, T1NMY3_TRIUA, T1NVJ4_TRIUA, T1NVQ8_TRIUA
Mixed, incl. Hydrophobic seed protein domain, and Peptidoglycan binding: TRIUR3_33931, TRIUR3_09778, TRIUR3_10743, TRIUR3_12822, TRIUR3_23367, TRIUR3_26230, TRIUR3_19493, TRIUR3_24925, TRIUR3_20068, TRIUR3_28655, TRIUR3_03125, TRIUR3_09440, TRIUR3_34765, T1N7Z8_TRIUA, T1NMY3_TRIUA, T1NVQ8_TRIUA
Mixed, incl. Peptidoglycan binding, and Non-specific lipid-transfer protein type 2: TRIUR3_09778, TRIUR3_23367, TRIUR3_26230, TRIUR3_28655, TRIUR3_09440, T1N7Z8_TRIUA, T1NMY3_TRIUA, T1NVQ8_TRIUA
Mixed, incl. Fasciclin-like arabinogalactan protein, and Flavone and flavonol biosynthesis: TRIUR3_08725, TRIUR3_30690, TRIUR3_02819, TRIUR3_25477, TRIUR3_09351
Mixed, incl. Innate immune response-activating signal transduction, and Alpha-Amylase Inhibitors (AAI), Lipid Transfer (LT) and Seed Storage (SS) Protein: TRIUR3_33215, TRIUR3_04043, TRIUR3_07522, TRIUR3_06624, TRIUR3_15841, TRIUR3_25393
Mostly uncharacterized, incl. Positive regulation of DNA endoreduplication, and YABBY protein: TRIUR3_15945, TRIUR3_22821, TRIUR3_12089, TRIUR3_30914, TRIUR3_17278, TRIUR3_14323, TRIUR3_01793, TRIUR3_06873, TRIUR3_21848, TRIUR3_32057, TRIUR3_18697, T1NBY9_TRIUA, T1NKL4_TRIUA
Mixed, incl. Protein glutamine dumper, and Regulation of seed growth: TRIUR3_12089, TRIUR3_30914, TRIUR3_17278, TRIUR3_21848, TRIUR3_18697
Mostly uncharacterized, incl. Protein of unknown function (DUF1195), and CRIB domain superfamily: TRIUR3_10892, TRIUR3_08045, TRIUR3_19625, TRIUR3_13420, TRIUR3_12976, TRIUR3_35409, TRIUR3_22589, TRIUR3_16636, TRIUR3_00422, T1M5S5_TRIUA, T1NI62_TRIUA, T1NN93_TRIUA
Mixed, incl. CRIB domain superfamily, and Plant non-specific lipid-transfer protein/Par allergen: TRIUR3_08045, TRIUR3_12976, TRIUR3_22589, TRIUR3_16636, TRIUR3_00422, T1NN93_TRIUA
Mixed, incl. Protein of unknown function (DUF1195), and Protein glutamine dumper: TRIUR3_10892, TRIUR3_19625, TRIUR3_13420, TRIUR3_35409, T1M5S5_TRIUA, T1NI62_TRIUA
